Riboflavin biosynthesis in Rubrivivax gelatinosus IL144

Class: Cofactor biosynthesis. Proteins placed by automatic annotation (unreviewed entries).

Sub-pathway: 2-hydroxy-3-oxobutyl phosphate from D-ribulose 5-phosphate
Step 1 of 1: 3,4-dihydroxy-2-butanone-4-phosphate synthase (EC 4.1.99.12). Genes: ribB (RGE_24460, I0HS00), ribBA (RGE_39060, I0HW55)
  D-ribulose 5-phosphate = (2S)-2-hydroxy-3-oxobutyl phosphate + formate + H(+) [RHEA:18457]

Sub-pathway: 5-amino-6-(D-ribitylamino)uracil from GTP
Step 2 of 4: diaminohydroxyphosphoribosylaminopyrimidine deaminase (EC 3.5.4.26); 5-amino-6-(5-phosphoribosylamino)uracil reductase (EC 1.1.1.193). Genes: ribD (RGE_39040, I0HW53)
  2,5-diamino-6-hydroxy-4-(5-phosphoribosylamino)-pyrimidine + H2O + H(+) = 5-amino-6-(5-phospho-D-ribosylamino)uracil + NH4(+) [RHEA:21868]
  5-amino-6-(5-phospho-D-ribitylamino)uracil + NADP(+) = 5-amino-6-(5-phospho-D-ribosylamino)uracil + NADPH + H(+) [RHEA:17845]

Sub-pathway: riboflavin from 2-hydroxy-3-oxobutyl phosphate and 5-amino-6-(D-ribitylamino)uracil
Step 1 of 2: 6,7-dimethyl-8-ribityllumazine synthase (EC 2.5.1.78). Genes: ribH (RGE_39070, I0HW56)
  (2S)-2-hydroxy-3-oxobutyl phosphate + 5-amino-6-(D-ribitylamino)uracil = 6,7-dimethyl-8-(1-D-ribityl)lumazine + phosphate + 2 H2O + H(+) [RHEA:26152]

Not placed at a step:
Other members. Genes: ribA (RGE_45470, I0HXZ5)
